RNA processing > organelle machinery > ribonuclease activities > endoribonuclease (CSP41)
Eucalyptus grandis, MapMan bin assignment (PLAZA 5.0)

Identifier: 16.11.1.5
Parent bin: RNA processing > organelle machinery > ribonuclease activities

Genes assigned to this bin (2):
- LOC104414688 (chloroplast stem-loop binding protein of 41 kDa b, chloroplastic)
- LOC104457000 (chloroplast stem-loop binding protein of 41 kDa a, chloroplastic)
